Citric Acid Cycle in Corynebacterium nuruki S6 4
Subsystem of EMBL GEMs Corynebacterium nuruki S6 4, a genome-scale metabolic model of Corynebacterium nuruki S6 4. It holds 10 reactions and 11 genes.
The model file names no subsystems; reactions are grouped by the subsystem or pathway that their identifiers have in BiGG, VMH, KEGG or MetaCyc, so a group may be only a fragment of its pathway.

1. Oxoglutarate dehydrogenase (dihydrolipoamide S-succinyltransferase) (AKGDb), EC 2.3.1.61
   CoA + S Succinyldihydrolipoamide => Succinyl-CoA + Dihydrolipoamide  (cytosol)
   Genes: WP_010122303.1

2. Fumarase (FUM), EC 4.2.1.2
   Fumarate + H2O <=> L-Malate  (cytosol)
   Genes: WP_010119349.1

3. Malate dehydrogenase (MDH), EC 1.1.1.37
   L-Malate + NAD+ <=> H+ + NADH + Oxaloacetate  (cytosol)
   Genes: WP_010120652.1 or WP_010121770.1

4. Citrate synthase (CS), EC 2.3.3.3
   Acetyl-CoA + H2O + Oxaloacetate => Citrate + CoA + H+  (cytosol)
   Genes: WP_010120013.1 or WP_010122044.1

5. Aconitase (ACONT), EC 4.2.1.3
   Citrate <=> Isocitrate  (cytosol)
   Genes: WP_010118511.1

6. Isocitrate dehydrogenase (NADP) (ICDHyr), EC 1.1.1.42
   Isocitrate + NADP+ <=> 2-Oxoglutarate + CO2 + NADPH  (cytosol)
   Genes: WP_010119821.1

7. 2 oxoglutarate decarboxylase (OXGDC), EC 4.1.1.71
   2-Oxoglutarate + H+ => CO2 + Succinic semialdehyde  (cytosol)
   Genes: WP_010119287.1

8. Citrate lyase (CITL), EC 4.1.3.6
   Citrate => Acetate + Oxaloacetate  (cytosol)
   Genes: WP_010119563.1

9. Malate dehydrogenase (ubiquinone 8 as acceptor) (MDH2)
   L-Malate + Ubiquinone-8 => Oxaloacetate + Ubiquinol-8  (cytosol)
   Genes: WP_010118900.1

10. Malate dehydrogenase (menaquinone 8 as acceptor) (MDH3)
   L-Malate + Menaquinone 8 => Menaquinol 8 + Oxaloacetate  (cytosol)
   Genes: WP_010118900.1

Genes: WP_010118511.1, WP_010122303.1, WP_010119563.1, WP_010120013.1, WP_010122044.1, WP_010119349.1, WP_010119821.1, WP_010120652.1, WP_010121770.1, WP_010118900.1, WP_010119287.1